# neurodevelopmental disorder with spastic paraplegia and microcephaly

Organism: Mus musculus
Source: Rat Genome Database disease ontology annotations
Evidence codes: ISO sequence orthology

An amino acid metabolic disorder characterized delayed psychomotor development with delayed walking, moderately to severely impaired intellectual development, and poor or absent speech that has material basis in homozygous or compound heterozygous mutation in the GPT2 gene on chromosome 16q11.2. Postnatal microcephaly and spastic paraplegia are also common.

Genes annotated directly (1):
- Gpt2 (glutamic pyruvate transaminase (alanine aminotransferase) 2): ISO from OMIM; ISO from ClinVar PMID:24901346

Identifier: DOID:0070542
Synonyms: autosomal recessive mental retardation 49; glutamate pyruvate transaminase 2 deficiency; GPT2 deficiency; GPT2-RELATED CONDITION; GPT2-RELATED NEURODEVELOPMENTAL DISORDER; MRT49
Parent terms: is a autosomal recessive intellectual developmental disorder; is a amino acid metabolic disorder
